Riboflavin metabolism - Sulfuricaulis limicola
KEGG pathway slim00740
Organism: Sulfuricaulis limicola (Prokaryotes > Bacteria > other Gammaproteobacteria > Sulfuricaulis)
Genes are placed on KEGG's reference pathway by orthology. The organism may not use every step.
Class: Metabolism > Metabolism of cofactors and vitamins

Riboflavin biosynthesis, plants and bacteria, GTP => riboflavin/FMN/FAD (module M00125, partly present):
1. GTP => 2,5-Diamino-6-(5-phospho-D-ribosylamino)pyrimidin-4(3H)-one. GTP + 4 H2O <=> Formate + 2,5-Diamino-6-(5-phospho-D-ribosylamino)pyrimidin-4(3H)-one + 2 Orthophosphate (R00425, EC 3.5.4.25). Catalysed by 3,4-dihydroxy 2-butanone 4-phosphate synthase / GTP cyclohydrolase II: SCL_1139.
2. 2,5-Diamino-6-(5-phospho-D-ribosylamino)pyrimidin-4(3H)-one => 5-Amino-6-(5'-phosphoribosylamino)uracil. 2,5-Diamino-6-(5-phospho-D-ribosylamino)pyrimidin-4(3H)-one + H2O <=> 5-Amino-6-(5'-phosphoribosylamino)uracil + Ammonia (R03459, EC 3.5.4.26). Catalysed by diaminohydroxyphosphoribosylaminopyrimidine deaminase / 5-amino-6-(5-phosphoribosylamino)uracil reductase: SCL_1135.
3. 5-Amino-6-(5'-phosphoribosylamino)uracil => 5-Amino-6-(5'-phospho-D-ribitylamino)uracil. 5-Amino-6-(5'-phospho-D-ribitylamino)uracil + NADP+ <=> 5-Amino-6-(5'-phosphoribosylamino)uracil + NADPH + H+ (R03458, EC 1.1.1.193). Catalysed by diaminohydroxyphosphoribosylaminopyrimidine deaminase / 5-amino-6-(5-phosphoribosylamino)uracil reductase: SCL_1135.
4. 5-Amino-6-(5'-phospho-D-ribitylamino)uracil => 5-Amino-6-(1-D-ribitylamino)uracil. Reaction R07280. No gene is listed for this step.
5. New starting compound: D-Ribulose 5-phosphate => L-3,4-Dihydroxybutan-2-one 4-phosphate. D-Ribulose 5-phosphate <=> L-3,4-Dihydroxybutan-2-one 4-phosphate + Formate (R07281, EC 4.1.99.12). Catalysed by 3,4-dihydroxy 2-butanone 4-phosphate synthase / GTP cyclohydrolase II: SCL_1139.
6. 5-Amino-6-(1-D-ribitylamino)uracil + L-3,4-Dihydroxybutan-2-one 4-phosphate => 6,7-Dimethyl-8-(D-ribityl)lumazine. 5-Amino-6-(1-D-ribitylamino)uracil + L-3,4-Dihydroxybutan-2-one 4-phosphate <=> 6,7-Dimethyl-8-(D-ribityl)lumazine + 2 H2O + Orthophosphate (R04457, EC 2.5.1.78). Catalysed by 6,7-dimethyl-8-ribityllumazine synthase: SCL_1140.
7. 6,7-Dimethyl-8-(D-ribityl)lumazine => Riboflavin. 2 6,7-Dimethyl-8-(D-ribityl)lumazine <=> Riboflavin + 5-Amino-6-(1-D-ribitylamino)uracil (R00066, EC 2.5.1.9). Catalysed by riboflavin synthase: SCL_1136.
8. Riboflavin => FMN. ATP + Riboflavin <=> ADP + FMN (R00549, EC 2.7.1.26). Catalysed by riboflavin kinase / FMN adenylyltransferase: SCL_0921.
9. FMN => FAD. ATP + FMN <=> Diphosphate + FAD (R00161, EC 2.7.7.2). Catalysed by riboflavin kinase / FMN adenylyltransferase: SCL_0921.

Further reactions:
- Dimethylallyl diphosphate => Dimethylallyl phosphate. Dimethylallyl diphosphate + H2O <=> Dimethylallyl phosphate + Orthophosphate (R12896, EC 3.6.1.-). Catalysed by ADP-ribose diphosphatase: SCL_0864.
